One subsystem of EMBL GEMs Saccharibacillus sacchari DSM 19268, a genome-scale metabolic model of Saccharibacillus sacchari DSM 19268: 3 reactions and 2 genes.
The model file names no subsystems; reactions are grouped by the subsystem or pathway that their identifiers have in BiGG, VMH, KEGG or MetaCyc, so a group may be only a fragment of its pathway.

reaction | equation | compartment | EC | gene rule | PMID
L-2,3,4,5-tetrahydrodipicolinate N2-acetyltransferase | Acetyl-CoA + H2O + 2,3,4,5-Tetrahydrodipicolinate → CoA + N-Acetyl-L-2-amino-6-oxopimelate | cytosol | 2.3.1.89 | WP_037285846.1 | -
E N-acetyl-L,L-diaminopimelate aminotransferase | L-Glutamate + N-Acetyl-L-2-amino-6-oxopimelate ⇌ 2-Oxoglutarate + N6-Acetyl-LL-2,6-diaminoheptanedioate | cytosol | 2.6.1.- | WP_084777961.1 | -
N-acetyl-L,L-diaminopimelate deacetylase | H2O + N6-Acetyl-LL-2,6-diaminoheptanedioate ⇌ LL-2,6-Diaminoheptanedioate + Acetate | cytosol | 3.5.1.47 | - | -

Subsystem: Lysine biosynthesis